Ubiquinone and other terpenoid-quinone biosynthesis in Flavobacterium frigidarium
Subsystem of Flavobacterium_frigidarium_A4_bc51_testmultiplegenomes (TheMEMOLab/SalmonMicrobialGenomeAtlas_SMGA), a genome-scale metabolic model of Flavobacterium frigidarium. It holds 16 reactions and 11 genes.
The model file names no subsystems; reactions are grouped by the subsystem or pathway that their identifiers have in BiGG, VMH, KEGG or MetaCyc, so a group may be only a fragment of its pathway.

1. L tyrosine 2 oxoglutarate aminotransferase (R_rxn00527), EC 2.6.1.1, 2.6.1.5, 2.6.1.57
   2-Oxoglutarate + L-Tyrosine ⇌ L-Glutamate + 3-(4-Hydroxyphenyl)pyruvate  (cytosol)
   Genes: Flavobacterium_frigidarium_A4_bc51__testmultiplegenomes.RAST.CDS.1908 or Flavobacterium_frigidarium_A4_bc51__testmultiplegenomes.RAST.CDS.1908 or (Flavobacterium_frigidarium_A4_bc51__testmultiplegenomes.RAST.CDS.3132 or Flavobacterium_frigidarium_A4_bc51__testmultiplegenomes.RAST.CDS.2935 or Flavobacterium_frigidarium_A4_bc51__testmultiplegenomes.RAST.CDS.1908) or Flavobacterium_frigidarium_A4_bc51__testmultiplegenomes.RAST.CDS.729

2. 4 Hydroxyphenylpyruvate oxygen oxidoreductase hydroxylating decarboxylating (R_rxn01827), EC 1.13.11.27
   O2 + 3-(4-Hydroxyphenyl)pyruvate → CO2 + Homogentisate  (cytosol)
   Genes: Flavobacterium_frigidarium_A4_bc51__testmultiplegenomes.RAST.CDS.2537

3. chorismate pyruvate lyase 4 hydroxybenzoate forming (R_rxn00966), EC 4.1.3.40
   Chorismate → Pyruvate + 4-Hydroxybenzoate  (cytosol)
   Genes: unknown gene

4. all trans octaprenyl diphosphate 4 hydroxybenzoate 3 octaprenyltransferase (R_rxn03893), EC 2.5.1.-, 2.5.1.39
   4-Hydroxybenzoate + All-trans-Octaprenyl diphosphate → H+ + Diphosphate + 3-Octaprenyl-4-hydroxybenzoate  (cytosol)
   Genes: unknown gene

5. 3 octaprenyl 4 hydroxybenzoate carboxy lyase (R_rxn03393), EC 4.1.1.-
   H+ + 3-Octaprenyl-4-hydroxybenzoate → CO2 + 2-Octaprenylphenol  (cytosol)
   Genes: unknown gene

6. chorismate hydroxymutase (R_rxn01258), EC 5.4.4.2, 5.4.99.6
   Chorismate ⇌ Isochorismate  (cytosol)
   Genes: Flavobacterium_frigidarium_A4_bc51__testmultiplegenomes.RAST.CDS.1374 or Flavobacterium_frigidarium_A4_bc51__testmultiplegenomes.RAST.CDS.1374

7. 2 succinyl 5 enolpyruvyl 6 hydroxy 3 cyclohexene 1 carboxylate synthase (R_rxn11702), EC 2.2.1.9
   H+ + 2-Oxoglutarate + Isochorismate → CO2 + 2s5epchc  (cytosol)
   Genes: Flavobacterium_frigidarium_A4_bc51__testmultiplegenomes.RAST.CDS.423

8. 2 succinyl 6 hydroxy 2 4 cyclohexadiene 1 carboxylate synthase (R_rxn11703), EC 4.2.99.20
   2s5epchc → Pyruvate + 2-Succinyl-6-hydroxy-2,4-cyclohexadiene-1-carboxylate  (cytosol)
   Genes: unknown gene

9. 1R 6R 6 hydroxy 2 succinylcyclohexa 2 4 diene 1 carboxylate hydrolyase 2 succinylbenzoate forming (R_rxn02832), EC 4.2.1.113
   2-Succinyl-6-hydroxy-2,4-cyclohexadiene-1-carboxylate → H2O + O-Succinylbenzoate  (cytosol)
   Genes: Flavobacterium_frigidarium_A4_bc51__testmultiplegenomes.RAST.CDS.434

10. O Succinylbenzoate CoA ligase AMP forming (R_rxn02831), EC 6.2.1.26
   ATP + CoA + O-Succinylbenzoate → H+ + Diphosphate + AMP + O-Succinylbenzoyl-CoA  (cytosol)
   Genes: Flavobacterium_frigidarium_A4_bc51__testmultiplegenomes.RAST.CDS.133

11. 4 2 carboxyphenyl 4 oxobutanoyl CoA dehydratase cyclizing (R_rxn05024), EC 4.1.3.36
   H+ + O-Succinylbenzoyl-CoA → H2O + dhnacoa  (cytosol)
   Genes: Flavobacterium_frigidarium_A4_bc51__testmultiplegenomes.RAST.CDS.428

12. S adenosyl L methionine 3 all trans octaprenylbenzene 1 2 diol 2 O methyltransferase (R_rxn03395), EC 2.1.1.222
   S-Adenosyl-L-methionine + 2-Octaprenyl-6-hydroxyphenol → H+ + S-Adenosyl-L-homocysteine + 2-Octaprenyl-6-methoxyphenol  (cytosol)
   Genes: unknown gene

13. R04989 (R_rxn03396), EC 1.14.13.-
   O2 + NADPH + 2-Octaprenyl-6-methoxyphenol → H2O + H+ + NADP+ + 2-Octaprenyl-6-methoxy-1,4-benzoquinone  (cytosol)
   Genes: unknown gene

14. R_rxn03397, EC 2.1.1.201
   S-Adenosyl-L-methionine + 2-Octaprenyl-6-methoxy-1,4-benzoquinone → H+ + S-Adenosyl-L-homocysteine + 2-Octaprenyl-3-methyl-6-methoxy-1,4-benzoquinone  (cytosol)
   Genes: Flavobacterium_frigidarium_A4_bc51__testmultiplegenomes.RAST.CDS.1949

15. 2 Octaprenyl 3 methyl 6 methoxy 1 4 benzoquinone NADPH2 oxygen oxidoreductase (R_rxn04139), EC 1.14.13.-
   H+ + O2 + NADPH + 2-Octaprenyl-3-methyl-6-methoxy-1,4-benzoquinone → H2O + NADP+ + ocmhmxbq  (cytosol)
   Genes: unknown gene

16. R05614 (R_rxn11946), EC 2.1.1.64
   S-Adenosyl-L-methionine + ocmhmxbq → H+ + S-Adenosyl-L-homocysteine + Ubiquinone-8  (cytosol)
   Genes: unknown gene

Genes: Flavobacterium_frigidarium_A4_bc51__testmultiplegenomes.RAST.CDS.1908, Flavobacterium_frigidarium_A4_bc51__testmultiplegenomes.RAST.CDS.3132, Flavobacterium_frigidarium_A4_bc51__testmultiplegenomes.RAST.CDS.2935, Flavobacterium_frigidarium_A4_bc51__testmultiplegenomes.RAST.CDS.729, Flavobacterium_frigidarium_A4_bc51__testmultiplegenomes.RAST.CDS.1374, Flavobacterium_frigidarium_A4_bc51__testmultiplegenomes.RAST.CDS.2537, Flavobacterium_frigidarium_A4_bc51__testmultiplegenomes.RAST.CDS.133, Flavobacterium_frigidarium_A4_bc51__testmultiplegenomes.RAST.CDS.434, Flavobacterium_frigidarium_A4_bc51__testmultiplegenomes.RAST.CDS.1949, Flavobacterium_frigidarium_A4_bc51__testmultiplegenomes.RAST.CDS.428, Flavobacterium_frigidarium_A4_bc51__testmultiplegenomes.RAST.CDS.423